# Valine, leucine and isoleucine biosynthesis - Helianthus annuus (common sunflower)
KEGG pathway han00290
Organism: Helianthus annuus (common sunflower) (Eukaryotes > Plants > Eudicots > Daisy family)
Projected from a reference pathway through KEGG orthologs, so not all of it need apply to this organism.
Class: Metabolism > Amino acid metabolism

Valine/isoleucine biosynthesis, pyruvate => valine / 2-oxobutanoate => isoleucine (module M00019, complete in this genome)
1) Pyruvate => (S)-2-Acetolactate. (S)-2-Acetolactate + CO2 <=> 2 Pyruvate (R00226, EC 2.2.1.6). Catalysed by acetolactate synthase I/II/III large subunit: 110879910, 110879918, 110911321; acetolactate synthase I/III small subunit: 110872393.
2) (S)-2-Acetolactate <=> 3-Hydroxy-3-methyl-2-oxobutanoic acid (R05071, EC 1.1.1.86). Catalysed by ketol-acid reductoisomerase: 110864886, 110918538, 110926456.
3) 3-Hydroxy-3-methyl-2-oxobutanoic acid <=> (R)-2,3-Dihydroxy-3-methylbutanoate. (R)-2,3-Dihydroxy-3-methylbutanoate + NADP+ <=> 3-Hydroxy-3-methyl-2-oxobutanoic acid + NADPH + H+ (R04440, EC 1.1.1.86). Catalysed by ketol-acid reductoisomerase: 110864886, 110918538, 110926456.
- Alternative to steps 2-3: (S)-2-Acetolactate => (R)-2,3-Dihydroxy-3-methylbutanoate. (R)-2,3-Dihydroxy-3-methylbutanoate + NADP+ <=> (S)-2-Acetolactate + NADPH + H+ (R04439, EC 1.1.1.86). Catalysed by ketol-acid reductoisomerase: 110864886, 110918538, 110926456.
4) (R)-2,3-Dihydroxy-3-methylbutanoate => 3-Methyl-2-oxobutanoic acid. (R)-2,3-Dihydroxy-3-methylbutanoate <=> 3-Methyl-2-oxobutanoic acid + H2O (R04441, EC 4.2.1.9). Catalysed by dihydroxy-acid dehydratase: 110906814, 110908540, 110927370.
5) 3-Methyl-2-oxobutanoic acid => L-Valine. L-Valine + 2-Oxoglutarate <=> 3-Methyl-2-oxobutanoic acid + L-Glutamate (R01214, EC 2.6.1.42). Catalysed by branched-chain amino acid aminotransferase: 110867982, 110873035, 110873037, 110897576, 110897603.
6) New starting compound: 2-Oxobutanoate => (S)-2-Aceto-2-hydroxybutanoate. Pyruvate + 2-Oxobutanoate <=> (S)-2-Aceto-2-hydroxybutanoate + CO2 (R08648, EC 2.2.1.6). Catalysed by acetolactate synthase I/II/III large subunit: 110879910, 110879918, 110911321; acetolactate synthase I/III small subunit: 110872393.
7) (S)-2-Aceto-2-hydroxybutanoate <=> (R)-3-Hydroxy-3-methyl-2-oxopentanoate (R05069, EC 1.1.1.86). Catalysed by ketol-acid reductoisomerase: 110864886, 110918538, 110926456.
8) (R)-3-Hydroxy-3-methyl-2-oxopentanoate <=> (R)-2,3-Dihydroxy-3-methylpentanoate. (R)-2,3-Dihydroxy-3-methylpentanoate + NADP+ <=> (R)-3-Hydroxy-3-methyl-2-oxopentanoate + NADPH + H+ (R05068, EC 1.1.1.86). Catalysed by ketol-acid reductoisomerase: 110864886, 110918538, 110926456.
9) (R)-2,3-Dihydroxy-3-methylpentanoate => (S)-3-Methyl-2-oxopentanoic acid. (R)-2,3-Dihydroxy-3-methylpentanoate <=> (S)-3-Methyl-2-oxopentanoic acid + H2O (R05070, EC 4.2.1.9). Catalysed by dihydroxy-acid dehydratase: 110906814, 110908540, 110927370.
10) (S)-3-Methyl-2-oxopentanoic acid => L-Isoleucine. L-Isoleucine + 2-Oxoglutarate <=> (S)-3-Methyl-2-oxopentanoic acid + L-Glutamate (R02199, EC 2.6.1.42). Catalysed by branched-chain amino acid aminotransferase: 110867982, 110873035, 110873037, 110897576, 110897603.

Leucine biosynthesis, 2-oxoisovalerate => 2-oxoisocaproate (module M00432, complete in this genome)
1) 3-Methyl-2-oxobutanoic acid + Acetyl-CoA => alpha-Isopropylmalate. alpha-Isopropylmalate + CoA <=> Acetyl-CoA + 3-Methyl-2-oxobutanoic acid + H2O (R01213, EC 2.3.3.13). Catalysed by 2-isopropylmalate synthase: 110875624, 110904430, 110905200, 110907927, 110907933.
2) alpha-Isopropylmalate <=> (2R,3S)-3-Isopropylmalate. alpha-Isopropylmalate <=> 2-Isopropylmaleate + H2O (R03968, EC 4.2.1.33). Catalysed by 3-isopropylmalate/(R)-2-methylmalate dehydratase large subunit: 110878034, 110908497, 110908498; 3-isopropylmalate/(R)-2-methylmalate dehydratase small subunit: 110899696, 110930663. Then: (2R,3S)-3-Isopropylmalate <=> 2-Isopropylmaleate + H2O (R04001, EC 4.2.1.33). Catalysed by 3-isopropylmalate/(R)-2-methylmalate dehydratase large subunit: 110878034, 110908497, 110908498; 3-isopropylmalate/(R)-2-methylmalate dehydratase small subunit: 110899696, 110930663.
3) (2R,3S)-3-Isopropylmalate => 4-Methyl-2-oxopentanoate. (2R,3S)-3-Isopropylmalate + NAD+ <=> (2S)-2-Isopropyl-3-oxosuccinate + NADH + H+ (R04426, EC 1.1.1.85). Catalysed by 3-isopropylmalate dehydrogenase: 110865665, 110915373. Then: 4-Methyl-2-oxopentanoate + CO2 <=> (2S)-2-Isopropyl-3-oxosuccinate (R01652). Non-enzymatic.

Isoleucine biosynthesis, pyruvate => 2-oxobutanoate (module M00535, partly present)
1) Pyruvate => (R)-2-Methylmalate. Reaction R07399. No gene is listed for this step.
2) (R)-2-Methylmalate => 2-Methylmaleate. (R)-2-Methylmalate <=> 2-Methylmaleate + H2O (R03896, EC 4.2.1.35). Catalysed by 3-isopropylmalate/(R)-2-methylmalate dehydratase large subunit: 110878034, 110908497, 110908498; 3-isopropylmalate/(R)-2-methylmalate dehydratase small subunit: 110899696, 110930663.
3) 2-Methylmaleate => D-erythro-3-Methylmalate. 2-Methylmaleate + H2O <=> D-erythro-3-Methylmalate (R03898, EC 4.2.1.35). Catalysed by 3-isopropylmalate/(R)-2-methylmalate dehydratase large subunit: 110878034, 110908497, 110908498; 3-isopropylmalate/(R)-2-methylmalate dehydratase small subunit: 110899696, 110930663.
4) D-erythro-3-Methylmalate => 2-Oxobutanoate. 2-Oxobutanoate + CO2 + NADH + H+ <=> D-erythro-3-Methylmalate + NAD+ (R00994, EC 1.1.1.85). Catalysed by 3-isopropylmalate dehydrogenase: 110865665, 110915373.

Further reactions
- L-Threonine => 2-Oxobutanoate. L-Threonine <=> 2-Oxobutanoate + Ammonia (R00996, EC 4.3.1.19). Catalysed by threonine dehydratase: 110882067, 110891316, 110898348, 110924681.
- L-Leucine <=> 4-Methyl-2-oxopentanoate. L-Leucine + 2-Oxoglutarate <=> 4-Methyl-2-oxopentanoate + L-Glutamate (R01090, EC 2.6.1.42). Catalysed by branched-chain amino acid aminotransferase: 110867982, 110873035, 110873037, 110897576, 110897603.

Compounds on the reference map, across all species
Pyruvate; Acetyl-CoA; 2-Oxobutanoate; L-Leucine; 3-Methyl-2-oxobutanoic acid; L-Valine; L-Threonine; 4-Methyl-2-oxopentanoate; L-Isoleucine; (S)-3-Methyl-2-oxopentanoic acid; 2-Methylmaleate; alpha-Isopropylmalate; (R)-2-Methylmalate; 2-Isopropylmaleate; 3-Hydroxy-3-methyl-2-oxobutanoic acid; (2S)-2-Isopropyl-3-oxosuccinate; (R)-2,3-Dihydroxy-3-methylbutanoate; (2R,3S)-3-Isopropylmalate; (S)-2-Aceto-2-hydroxybutanoate; (R)-2,3-Dihydroxy-3-methylpentanoate; (S)-2-Acetolactate; D-erythro-3-Methylmalate; (R)-3-Hydroxy-3-methyl-2-oxopentanoate

Modules complete in this genome
- Valine/isoleucine biosynthesis, pyruvate => valine / 2-oxobutanoate => isoleucine (M00019)
- Isoleucine biosynthesis, threonine => 2-oxobutanoate => isoleucine (M00570)
- Leucine biosynthesis, 2-oxoisovalerate => 2-oxoisocaproate (M00432)

Related pathways
- Glycine, serine and threonine metabolism; Valine, leucine and isoleucine degradation; Pyruvate metabolism
